# Bacterial secretion system - Pseudochrobactrum algeriensis
KEGG pathway pscq03070
Organism: Pseudochrobactrum algeriensis (Prokaryotes > Bacteria > Alphaproteobacteria > Pseudochrobactrum)
Genes are placed on KEGG's reference pathway by orthology. The organism may not use every step.
Only part of this genome's gene assignments is listed here.
Class: Environmental Information Processing > Membrane transport

[Genes]
- secA (KHQ08_14620): preprotein translocase subunit SecA [K03070; EC 7.4.2.8]
- secB (KHQ08_17170): protein-export chaperone SecB [K03071]
- secE (KHQ08_11050): preprotein translocase subunit SecE [K03073]
- secG (KHQ08_08100): preprotein translocase subunit SecG [K03075]
- secY (KHQ08_10880): preprotein translocase subunit SecY [K03076]
- ffh (KHQ08_15465): signal recognition particle protein [K03106; EC 3.6.5.4]
- ftsY (KHQ08_16965): signal recognition particle-docking protein FtsY [K03110]
- KHQ08_10585: twin-arginine translocase TatA/TatE family subunit [K03116]
- tatB (KHQ08_10580): Sec-independent protein translocase protein TatB [K03117]
- tatC (KHQ08_10575): twin-arginine translocase subunit TatC [K03118]
- virB10 (KHQ08_18235): type IV secretion system protein VirB10 [K03195]
- virB11 (KHQ08_18240): P-type DNA transfer ATPase VirB11 [K03196; EC 7.4.2.8]
- KHQ08_18190: TrbC/VirB2 family protein [K03197]
- KHQ08_18195: VirB3 family type IV secretion system protein [K03198]
- KHQ08_18220: type IV secretion system protein [K03201]
- KHQ08_18225: type VI secretion protein [K03203]
- virB9 (KHQ08_18230): P-type conjugative transfer protein VirB9 [K03204]
- KHQ08_16015: conjugal transfer protein TraG [K03205; EC 7.4.2.8]
- KHQ08_17830: type IV secretory system conjugative DNA transfer family protein [K03205; EC 7.4.2.8]
- KHQ08_18245: type IV secretory system conjugative DNA transfer family protein [K03205; EC 7.4.2.8]
- KHQ08_18375: type IV secretory system conjugative DNA transfer family protein [K03205; EC 7.4.2.8]
- yajC (KHQ08_10550): preprotein translocase subunit YajC [K03210]
- yidC (KHQ08_13800): membrane protein insertase YidC [K03217]
- secD (KHQ08_10545): protein translocase subunit SecD [K12257]
- secD (KHQ08_11400): protein translocase subunit SecD [K12257]
- KHQ08_09085: TolC family outer membrane protein [K12340]
